Putrescine biosynthesis II

Organism: Oryza barthii
Source: Plant Reactome R-OBA-1119304; GO: obsolete putrescine biosynthetic process from arginine (GO:0033388)

Inferred computationally, by protein orthology, from the curated rice pathway; names of forms and residue numbers follow that pathway's proteins.

Part of: Amine and polyamine biosynthesis

Steps in order:

1. Arginine decarboxylase
L-Arg → CO2 + AGM
Compartment: cytosol
Catalysed by: arginine decarboxylase, arginine decarboxylase activity (EC 4.1.1.19)
Where:
  L-Arg = L-argininium(1+)
  AGM = agmatinium(2+)
  arginine decarboxylase = any of OBART06G01930, OBART04G00340
Followed by: step 2

2. Agmatine deiminase
AGM + H2O → NH3 + N-Carbamoylputrescine
Compartment: cytosol
Catalysed by: OBART10G03780, agmatine deiminase activity (EC 3.5.3.12)
Followed by: step 3

3. N-carbamoylputrescine amidase
N-Carbamoylputrescine + H2O → Putrescine + CO2 + NH3
Compartment: cytosol
Catalysed by: OBART02G19210, N-carbamoylputrescine amidase activity (EC 3.5.1.53)
Where:
  Putrescine = 1,4-butanediammonium
Leads on, in another pathway, to: Spermidine synthase (in Spermidine biosynthesis)

Members (4): OBART02G19210, OBART04G00340, OBART06G01930, OBART10G03780